Organism: Quercus lobata
Source: MapMan bin assignment (PLAZA 5.0)

Genes assigned to this bin (2):
- LOC115977663 (60S ribosomal protein L44)
- LOC115981881 (60S ribosomal protein L44-like)

MapMan bin: Protein biosynthesis > ribosome biogenesis > large ribosomal subunit (LSU) > LSU proteome > component RPL36a
Identifier: 17.1.2.1.38
Parent bin: Protein biosynthesis > ribosome biogenesis > large ribosomal subunit (LSU) > LSU proteome
